Organism: Psychrobacter piscatorii. Proteins placed by automatic annotation (unreviewed entries).

Sub-pathway: menaquinol from 1,4-dihydroxy-2-naphthoate
Step 2 of 2: demethylmenaquinone methyltransferase (EC 2.1.1.163); 2-methoxy-6-polyprenyl-1,4-benzoquinol methylase (EC 2.1.1.201). Genes: ubiE (AS194_03275, A0A0T6DNY0)
  a 2-demethylmenaquinol + S-adenosyl-L-methionine = a menaquinol + S-adenosyl-L-homocysteine + H(+) [RHEA:42640]
  a 2-methoxy-6-(all-trans-polyprenyl)benzene-1,4-diol + S-adenosyl-L-methionine = a 5-methoxy-2-methyl-3-(all-trans-polyprenyl)benzene-1,4-diol + S-adenosyl-L-homocysteine + H(+) [RHEA:28286]

Pathway: menaquinone biosynthesis (quinol/quinone metabolism) in Psychrobacter piscatorii.
